Organism: Dioscorea dumetorum
Source: MapMan bin assignment (PLAZA 5.0)

Genes assigned to this bin (9):
DDU231G0004, DDU345G0030, DDU518G0047, DDU613G0186, DDU613G0689, DDU688G0008, DDU731G0002, DDU731G0010, DDU753G0025

MapMan bin: Cytoskeleton organisation > microfilament network > actin polymerisation > SCAR/WAVE ARP2/3-activating complex > component ABIL
Identifier: 20.2.2.2.5
Parent bin: Cytoskeleton organisation > microfilament network > actin polymerisation > SCAR/WAVE ARP2/3-activating complex
